Organism: Segniliparus rotundus DSM 44985. Proteins placed by automatic annotation (unreviewed entries).

Sub-pathway: (S)-malate from isocitrate
Step 2 of 2: malate synthase (EC 2.3.3.9). Genes: glcB (Srot_1787, D6Z8G7)
  glyoxylate + acetyl-CoA + H2O = (S)-malate + CoA + H(+) [RHEA:18181]

Pathway: glyoxylate cycle (carbohydrate metabolism) in Segniliparus rotundus DSM 44985.
